One subsystem of Poxalicum (Penicillium-GEMs), a genome-scale metabolic model of Penicillium oxalicum: 3 reactions and 2 genes.
The model file names no subsystems; reactions are grouped by the subsystem or pathway that their identifiers have in BiGG, VMH, KEGG or MetaCyc, so a group may be only a fragment of its pathway.

- 1-aminocyclopropane-1-carboxylate + H2O → ammonium (AMMONIUM_CCO-CYTOSOL) + 2-oxobutanoate. no name _4.1.99.4-RXN, encoded by 9464.
- glycerone phosphate → phosphate (Pi_CCO-CYTOSOL) + methylglyoxal. no name METHGLYSYN-ENZRXN, no gene assigned.
- (S)-methylmalonyl-CoA + H+ (PROTON_CCO-CYTOSOL) ⇌ propanoyl-CoA + CO2. no name ENZRXN-19955, encoded by 9638.

Genes: 9464, 9638

Subsystem: Propanoate metabolism